AGORA2 Streptococcus parauberis KRS 02109: Lysine metabolism
Organism: Streptococcus parauberis KRS 02109
9 reactions and 14 genes.

- N2-Acetyl-L-aminoadipyl-delta-phosphate + NADPH → N2-Acetyl-L-aminoadipate semialdehyde + NADP+ + phosphate in the cytosol. Lysine biosynthesis AAA pathway 2/AcetylCoA to Lysine, encoded by SPJ2_RS03500 or WP_003106934.1. MetaNetX MNXR22677.
- H2O + Lysopine + NADP+ ⇌ H+ + L-lysine + NADPH + Pyruvate in the cytosol. N2-(D-1-carboxylethyl)-L-lysine:NADP+ oxidoreductase (L-lysine-forming), encoded by SPJ2_RS06805 or WP_004347169.1.
- L-Aspartate 4-semialdehyde + Pyruvate ⇌ 4-hydroxy-tetrahydrodipicolinate + H2O + H+ in the cytosol. 4-hydroxy-tetrahydrodipicolinate synthase, encoded by 1207544.3.715.peg.
- 4-hydroxy-tetrahydrodipicolinate + H+ + NADH ⇌ H2O + NAD+ + 2,3,4,5-Tetrahydrodipicolinate in the cytosol. 4-hydroxy-tetrahydrodipicolinate reductase, encoded by 1207544.3.438.peg.
- L-glutamate + H2O + H+ + 2,3,4,5-Tetrahydrodipicolinate → LL-2,6-Diaminoheptanedioate + 2-Oxoglutarate in the cytosol. L,L-diaminopimelate aminotransferase (irreversible), encoded by 1207544.3.1846.peg.
- LL-2,6-Diaminoheptanedioate ⇌ meso-2,6-Diaminoheptanedioate in the cytosol. diaminopimelate epimerase (EC 5.1.1.7), encoded by WP_003107186.1. MetaNetX MNXR1432.
- meso-2,6-Diaminoheptanedioate + H+ → CO2 + L-lysine in the cytosol. diaminopimelate decarboxylase (EC 4.1.1.20), encoded by WP_003106221.1 or SPJ2_RS00210. MetaNetX MNXR1430.
- 2-Oxoglutarate + N6-Acetyl-LL-2,6-diaminoheptanedioate ⇌ N Acetyl L 2 amino 6 oxopimelate + L-glutamate in the cytosol. Acetyl-L,L-diaminopimelate aminotransferase (EC 2.6.1.-), encoded by 1207544.3.1845.peg or 1207544.3.673.peg. MetaNetX MNXR36038.
- H2O + N6-Acetyl-LL-2,6-diaminoheptanedioate → LL-2,6-Diaminoheptanedioate + Acetate in the cytosol. N-acetyl-L,L-diaminopimelate deacetylase irreversible, encoded by SPJ2_RS09135 or WP_003106882.1.

Genes: 1207544.3.1846.peg, 1207544.3.438.peg, 1207544.3.715.peg, SPJ2_RS03500, WP_003106934.1, 1207544.3.1845.peg, 1207544.3.673.peg, SPJ2_RS06805, WP_004347169.1, SPJ2_RS09135, WP_003106882.1, WP_003106221.1, SPJ2_RS00210, WP_003107186.1